D-alanine biosynthesis in Pontibacillus chungwhensis BH030062

Class: Amino-acid biosynthesis. Proteins placed by automatic annotation (unreviewed entries).

Sub-pathway: D-alanine from L-alanine
Step 1 of 1: alanine racemase (EC 5.1.1.1). Genes: N780_06735 (A0A0A2UQ44), N780_18205 (A0A0A2VD39)
  L-alanine = D-alanine [RHEA:20249]
